(R)-mevalonate biosynthesis in Homarus americanus

Class: Metabolic intermediate biosynthesis. Proteins placed by automatic annotation (unreviewed entries).

Sub-pathway: (R)-mevalonate from acetyl-CoA
Step 2 of 3: hydroxymethylglutaryl-CoA synthase (EC 2.3.3.10). Genes: Hmgcs1-L (Hamer_G001208, A0A8J5N9G3)
  acetoacetyl-CoA + acetyl-CoA + H2O = (3S)-3-hydroxy-3-methylglutaryl-CoA + CoA + H(+) [RHEA:10188]
Step 3 of 3: hydroxymethylglutaryl-CoA reductase (NADPH) (EC 1.1.1.34). Genes: HMGR2 (Q7YT62), HMGR1 (Q7YT63), HMGCR-L (Hamer_G000864, A0A8J5N2A0)
  (R)-mevalonate + 2 NADP(+) + CoA = (3S)-3-hydroxy-3-methylglutaryl-CoA + 2 NADPH + 2 H(+) [RHEA:15989]
